Carbohydrate-active enzymes of one genome, by CAZy family (locus or protein name [GenBank protein]).
Glycoside Hydrolases (GH) in 27 proteins; GlycosylTransferases (GT) in 15 proteins; Polysaccharide Lyases (PL) in 6 proteins; Carbohydrate Esterases (CE) in 2 proteins; Carbohydrate-Binding Modules (CBM) in 3 proteins

GH1
  B2G65_08670 (LacG) [ASO74765.1]
  B2G65_07465 [ASO74555.1]
  B2G65_04410 [ASO73981.1]
  B2G65_03320 [ASO73775.1]
GH2
  B2G65_03360 [ASO73783.1]
GH13
  B2G65_08895 [ASO74808.1]
  B2G65_09375 (TreC) [ASO74896.1]
GH18
  B2G65_02115 [ASO73565.1]
GH23
  B2G65_05125 [ASO74117.1]
GH25
  B2G65_07360 [ASO74535.1]
  B2G65_05945 [ASO74269.1]
GH32
  B2G65_02105 [ASO73563.1]
GH38
  B2G65_03300 [ASO73771.1]
GH73
  B2G65_03965 [ASO73899.1]
  B2G65_05505 [ASO74191.1]
  B2G65_02295 [ASO73600.1]
  B2G65_06560 [ASO74384.1]
  B2G65_01885 [ASO73525.1]
  B2G65_03260 [ASO73764.1]
  B2G65_06565 [ASO74385.1]
GH77
  B2G65_04525 (MalQ) [ASO74002.1]
GH84
  B2G65_03315 [ASO73774.1]
GH88
  B2G65_07255 [ASO74516.1]
GH125
  B2G65_03305 [ASO73772.1]
GH170
  B2G65_04415 [ASO73982.1]
GHnc
  B2G65_09670 [ASO74952.1]
GT2
  B2G65_06860 [ASO74442.1]
  B2G65_09710 [ASO74960.1]
  B2G65_06845 [ASO74440.1]
  B2G65_07730 [ASO74604.1]
  B2G65_06830 [ASO74437.1]
GT4
  B2G65_07700 [ASO74598.1]
  B2G65_06865 [ASO74443.1]
  B2G65_07705 [ASO74599.1]
GT28
  B2G65_03605 [ASO73830.1]
GT35
  B2G65_04530 [ASO74003.1]
GT51
  B2G65_00635 [ASO73301.1]
  B2G65_09230 [ASO74871.1]
  B2G65_02770 [ASO73682.1]
GT81
  B2G65_07595 [ASO74577.1]
GT119
  B2G65_07330 [ASO74530.1]
PL8
  B2G65_05840 [ASO74252.1]
PL12
  B2G65_07275 [ASO74520.1]
PL16
  B2G65_03235 [ASO73760.1]
  B2G65_05975 [ASO75021.1]
  B2G65_01855 [ASO73519.1]
  B2G65_03940 [ASO73894.1]
CE4
  B2G65_04235 [ASO73949.1]
CE9
  B2G65_02600 (NagA) [ASO73654.1]
CBM41+CBM41+CBM48+GH13
  B2G65_08885 [ASO74806.1]
CBM50
  B2G65_07985 [ASO74642.1]

The entry described above is Streptococcus pyogenes GUR.